Organism: Gluconacetobacter aggeris. Proteins placed by automatic annotation (unreviewed entries).

Member: glutathione gamma-glutamate hydrolase (EC 3.4.19.13); gamma-glutamyltransferase (EC 2.3.2.2). Genes: ggt (HLH36_03285, A0A7W4IRE6)
  an S-substituted glutathione + H2O = an S-substituted L-cysteinylglycine + L-glutamate [RHEA:59468]
  an N-terminal (5-L-glutamyl)-[peptide] + an alpha-amino acid = 5-L-glutamyl amino acid + an N-terminal L-alpha-aminoacyl-[peptide] [RHEA:23904]
  glutathione + H2O = L-cysteinylglycine + L-glutamate [RHEA:28807]

Pathway: glutathione metabolism (sulfur metabolism) in Gluconacetobacter aggeris.
